sucrose degradation II (sucrose synthase)

Organism: Zea mays Ki11
Source: MaizeGDB_E2P2_Ki11 E2P2 pathway table (computationally predicted pathway/genome database)

Reactions in order:
1. sucrose + UDP + H+ => UDP-α-D-glucose + β-D-fructofuranose (EC 2.4.1.13; SUCROSE-SYNTHASE-RXN)
   enzyme: sucrose synthase, encoded by Zm00030ab011660, Zm00030ab016440, Zm00030ab075200, Zm00030ab152800, Zm00030ab177910, Zm00030ab191640, Zm00030ab223750, Zm00030ab230110, Zm00030ab253960, Zm00030ab343440, Zm00030ab346330, Zm00030ab356360, Zm00030ab376500, Zm00030ab395190, Zm00030ab421080, Zm00030ab436450
2. UDP-α-D-glucose + diphosphate <=> α-D-glucopyranose 1-phosphate + UTP + H+ (EC 2.7.7.64, 2.7.7.9; GLUC1PURIDYLTRANS-RXN)
   enzyme: UTP-monosaccharide-1-phosphate uridylyltransferase, encoded by Zm00030ab228290, Zm00030ab237800, Zm00030ab273490
3. α-D-glucopyranose 1-phosphate <=> D-glucopyranose 6-phosphate (EC 5.4.2.2; PHOSPHOGLUCMUT-RXN)
   enzyme: phosphoglucomutase (alpha-D-glucose-1,6-bisphosphate-dependent), encoded by Zm00030ab055240, Zm00030ab159930, Zm00030ab217440, Zm00030ab307430, Zm00030ab310090
4. α-D-glucose 6-phosphate <=> β-D-fructofuranose 6-phosphate (EC 5.3.1.9; PGLUCISOM-RXN)
   enzyme: glucose-6-phosphate isomerase, encoded by Zm00030ab059180, Zm00030ab101060, Zm00030ab202990, Zm00030ab317490, Zm00030ab353490
5. β-D-fructofuranose + ATP => H+ + β-D-fructofuranose 6-phosphate + ADP (EC 2.7.1.4; FRUCTOKINASE-RXN)
   enzyme: fructokinase, encoded by Zm00030ab050400, Zm00030ab145030, Zm00030ab147520, Zm00030ab262630, Zm00030ab368190, Zm00030ab374450
   follows step 1

Genes (35): Zm00030ab011660, Zm00030ab016440, Zm00030ab075200, Zm00030ab152800, Zm00030ab177910, Zm00030ab191640, Zm00030ab223750, Zm00030ab230110, Zm00030ab253960, Zm00030ab343440, Zm00030ab346330, Zm00030ab356360, Zm00030ab376500, Zm00030ab395190, Zm00030ab421080, Zm00030ab436450, Zm00030ab228290, Zm00030ab237800, Zm00030ab273490, Zm00030ab055240, Zm00030ab159930, Zm00030ab217440, Zm00030ab307430, Zm00030ab310090, Zm00030ab059180, Zm00030ab101060, Zm00030ab202990, Zm00030ab317490, Zm00030ab353490, Zm00030ab050400, Zm00030ab145030, Zm00030ab147520, Zm00030ab262630, Zm00030ab368190, Zm00030ab374450

Identifier: PWY-3801
Pathway class: Sucrose Degradation
Linked pathways: β-D-fructofuranose 6-phosphate -> glycolysis II (from fructose 6-phosphate)
Expected taxonomic range: Cyanobacteriota; Viridiplantae
Evidence in the reference record: experimental

Summary (from the reference record of this pathway):
Oxygen deprivation is a primary stress in plants subjected to flooding. Under low oxygen tensions, plants modify several aspects of their metabolism, in particular by shifting from respiratory to fermentative energy production. Increased activity of the ethanol fermentation pathway from pyruvate allows reoxidation of NADH produced in glycolysis, thus enabling the plant to generate ATP independent of oxidative phosphorylation [PMID 11787018]. Anaerobic treatment of maize seedling was shown to drastically alter the profile of total protein synthesis. In an anaerobic environment 20 proteins, which account for more than 70% of the total translation, are selectively synthesized [PMID 7418006]. Most of the anaerobic proteins identified were found to be enzymes of glycolysis or sugar-phosphate metabolism: sucrose synthase, aldolase, pyruvate decarboxylase, enolase, glucose-6-phosphate isomerase, glyceraldehyde-3-phosphate dehydrogenase, alcohol dehydrogenase [PMID 12509333]. Under anaerobic conditions, sucrose is mobilized from several other pathways to enter glycolysis via its conversion to glucose and fructose. Whereas in an aerobic environment the end-product of glycolysis: pyruvate, is metabolized into acetyl-CoA and carbon dioxide, under anaerobic conditions, pyruvate is metabolized to form either lactate or ethanol. Evidence suggests that the reduction of pyruvate to lactate by lactate dehydrogenase is a minor pathway. Indeed, the lowering of pH concomitant to lactate accumulation is likely to switch off lactate production whilst activating pyruvate decarboxylase involved in the conversion of pyruvate to acetaldehyde, in turn metabolized to ethanol by alcohol dehydrogenase.
